Phenylalanine metabolism - Shewanella sedimentimangrovi
KEGG pathway ssem00360
Organism: Shewanella sedimentimangrovi (Prokaryotes > Bacteria > other Gammaproteobacteria > Shewanella)
Projected from a reference pathway through KEGG orthologs, so not all of it need apply to this organism.
Only part of this genome's gene assignments is listed here.
Class: Metabolism > Amino acid metabolism

[Reactions]
  Phenylpyruvate <=> L-Phenylalanine. L-Phenylalanine + 2-Oxoglutarate <=> Phenylpyruvate + L-Glutamate (R00694, EC 2.6.1.1, 2.6.1.57, 2.6.1.9). Catalysed by aspartate aminotransferase: JYB85_09190; histidinol-phosphate aminotransferase: JYB85_08035; aromatic-amino-acid transaminase: JYB85_08820.
  Phenylpyruvate => 2-Hydroxyphenylacetate. Phenylpyruvate + Oxygen <=> 2-Hydroxyphenylacetate + CO2 (R01372, EC 1.13.11.27). Catalysed by 4-hydroxyphenylpyruvate dioxygenase: hppD (JYB85_07430).
  L-Phenylalanine => L-Tyrosine. Tetrahydrobiopterin + L-Phenylalanine + Oxygen <=> Dihydrobiopterin + L-Tyrosine + H2O (R01795, EC 1.14.16.1). Catalysed by phenylalanine-4-hydroxylase: JYB85_11725.
